EMBL GEMs Methylosarcina lacus LW14: Glycerophospholipid metabolism
Organism: Methylosarcina lacus LW14
145 reactions and 23 genes.
The model file names no subsystems; reactions are grouped by the subsystem or pathway that their identifiers have in BiGG, VMH, KEGG or MetaCyc, so a group may be only a fragment of its pathway.

- Dodecanoyl-ACP (n-C12:0ACP) + H+ + Phosphate => Acyl carrier protein + Dodecanoly-phosphate (n-C12:0) in the cytosol. Acyl-(acyl carrier protein):phosphate acyltransferase (C12:0), encoded by WP_024300305.1 or (WP_024300301.1 and WP_024300305.1).
- Dodecanoly-phosphate (n-C12:0) + Glycerol 3-phosphate => 1-dodecanoyl-sn-glycerol 3-phosphate + H+ + Phosphate in the cytosol. Acyl-phosphate:glycerol-3-phosphate acyltransferase (C12:0), encoded by WP_024299583.1.
- 1-dodecanoyl-sn-glycerol 3-phosphate + Dodecanoyl-ACP (n-C12:0ACP) => Acyl carrier protein + 1,2-didodecanoyl-sn-glycerol 3-phosphate in the cytosol. 1-tetradecanoyl-sn-glycerol 3-phosphate O-acyltransferase (n-C12:0) (EC 2.3.1.51), encoded by WP_024297282.1 or WP_024297305.1.
- CTP + H+ + 1,2-didodecanoyl-sn-glycerol 3-phosphate => CDP-1,2-didodecanoylglycerol + Diphosphate in the cytosol. CDP-diacylglycerol synthetase (n-C12:0) (EC 2.7.7.41), encoded by WP_024296917.1 or WP_024299790.1.
- CDP-1,2-didodecanoylglycerol + Glycerol 3-phosphate => CMP + H+ + Phosphatidylglycerophosphate (didodecanoyl, n-C12:0) in the cytosol. Phosphatidylglycerol synthase (n-C12:0) (EC 2.7.8.5), encoded by WP_024300026.1.
- H2O + Phosphatidylglycerophosphate (didodecanoyl, n-C12:0) => Phosphatidylglycerol (didodecanoyl, n-C12:0) + Phosphate in the cytosol. Phosphatidylglycerol phosphate phosphatase (n-C14:0) (EC 3.1.3.27), encoded by WP_024299245.1.
- CDP-1,2-didodecanoylglycerol + L-Serine => CMP + H+ + Phosphatidylserine (didodecanoyl, n-C12:0) in the cytosol. Phosphatidylserine syntase (n-C12:0) (EC 2.7.8.8), encoded by WP_024296703.1.
- H+ + Phosphatidylserine (didodecanoyl, n-C12:0) => CO2 + Phosphatidylethanolamine (didodecanoyl, n-C12:0) in the cytosol. Phosphatidylserine decarboxylase (n-C12:0) (EC 4.1.1.65), encoded by WP_036282365.1.
- H2O + 1,2-didodecanoyl-sn-glycerol 3-phosphate => 1,2-Diacyl-sn-glycerol (didodecanoyl, n-C12:0) + Phosphate in the cytosol. Phosphatidate phosphatase (n-C12:0), no gene assigned.
- 1,2-Diacyl-sn-glycerol (didodecanoyl, n-C12:0) + ATP => ADP + H+ + 1,2-didodecanoyl-sn-glycerol 3-phosphate in the cytosol. Diacylglycerol kinase (n-C12:0), encoded by WP_024298487.1 or WP_024299098.1.
- Dodecanoly-phosphate (n-C12:0) + H2O => Dodecanoate (n-C12:0) + 2 H+ + Phosphate in the cytosol. Acylphosphatase (C12:0), encoded by WP_024297662.1.
- 2-Acyl-sn-glycero-3-phosphoethanolamine (n-C12:0) + ATP + Dodecanoate (n-C12:0) => AMP + Phosphatidylethanolamine (didodecanoyl, n-C12:0) + Diphosphate in the cytosol. 2-acyl-glycerophospho-ethanolamine acyltransferase (n-C12:0), encoded by WP_024298342.1 or WP_024299792.1.
- 2-Acyl-sn-glycero-3-phosphoglycerol (n-C12:0) + ATP + Dodecanoate (n-C12:0) => AMP + Phosphatidylglycerol (didodecanoyl, n-C12:0) + Diphosphate in the cytosol. 2-acyl-glycerophospho-glycerol acyltransferase (n-C12:0), encoded by WP_024298342.1 or WP_024299792.1.
- H+ + Myristoyl-ACP (n-C14:0ACP) + Phosphate => Acyl carrier protein + Tetradecanoyl-phosphate (n-C14:0) in the cytosol. Acyl-(acyl carrier protein):phosphate acyltransferase (C14:0), encoded by WP_024300305.1 or (WP_024300301.1 and WP_024300305.1).
- Glycerol 3-phosphate + Tetradecanoyl-phosphate (n-C14:0) => 1-tetradecanoyl-sn-glycerol 3-phosphate + H+ + Phosphate in the cytosol. Acyl-phosphate:glycerol-3-phosphate acyltransferase (C14:0), encoded by WP_024299583.1.
- 1-tetradecanoyl-sn-glycerol 3-phosphate + Myristoyl-ACP (n-C14:0ACP) => Acyl carrier protein + 1,2-ditetradecanoyl-sn-glycerol 3-phosphate in the cytosol. 1-tetradecanoyl-sn-glycerol 3-phosphate O-acyltransferase (n-C14:0) (EC 2.3.1.51), encoded by WP_024297282.1 or WP_024297305.1.
- CTP + H+ + 1,2-ditetradecanoyl-sn-glycerol 3-phosphate => CDP-1,2-ditetradecanoylglycerol + Diphosphate in the cytosol. CDP-diacylglycerol synthetase (n-C14:0) (EC 2.7.7.41), encoded by WP_024296917.1 or WP_024299790.1.
- CDP-1,2-ditetradecanoylglycerol + Glycerol 3-phosphate => CMP + H+ + Phosphatidylglycerophosphate (ditetradecanoyl, n-C14:0) in the cytosol. Phosphatidylglycerol synthase (n-C14:0), encoded by WP_024300026.1.
- H2O + Phosphatidylglycerophosphate (ditetradecanoyl, n-C14:0) => Phosphatidylglycerol (ditetradecanoyl, n-C14:0) + Phosphate in the cytosol. Phosphatidylglycerol phosphate phosphatase (n-C14:0), encoded by WP_024299245.1.
- H2O + 1,2-ditetradecanoyl-sn-glycerol 3-phosphate => 1,2-Diacyl-sn-glycerol (ditetradecanoyl, n-C14:0) + Phosphate in the cytosol. Phosphatidate phosphatase (n-C14:0), no gene assigned.
- 1,2-Diacyl-sn-glycerol (ditetradecanoyl, n-C14:0) + ATP => ADP + H+ + 1,2-ditetradecanoyl-sn-glycerol 3-phosphate in the cytosol. Diacylglycerol kinase (n-C14:0), encoded by WP_024298487.1 or WP_024299098.1.
- H2O + Tetradecanoyl-phosphate (n-C14:0) => 2 H+ + Phosphate + Tetradecanoate (n-C14:0) in the cytosol. Acylphosphatase (C14:0), encoded by WP_024297662.1.
- 2-Acyl-sn-glycero-3-phosphoethanolamine (n-C14:0) + ATP + Tetradecanoate (n-C14:0) => AMP + Phosphatidylethanolamine (ditetradecanoyl, n-C14:0) + Diphosphate in the cytosol. 2-acyl-glycerophospho-ethanolamine acyltransferase (n-C14:0), encoded by WP_024298342.1 or WP_024299792.1.
- 2-Acyl-sn-glycero-3-phosphoglycerol (n-C14:0) + ATP + Tetradecanoate (n-C14:0) => AMP + Phosphatidylglycerol (ditetradecanoyl, n-C14:0) + Diphosphate in the cytosol. 2-acyl-glycerophospho-glycerol acyltransferase (n-C14:0), encoded by WP_024298342.1 or WP_024299792.1.
- H+ + Phosphate + Cis-tetradec-7-enoyl-[acyl-carrier protein] (n-C14:1) => Acyl carrier protein + Tetradecanoyl-phosphate (n-C14:1) in the cytosol. Acyl-(acyl carrier protein):phosphate acyltransferase (C14:1), encoded by WP_024300305.1 or (WP_024300301.1 and WP_024300305.1).
- Glycerol 3-phosphate + Tetradecanoyl-phosphate (n-C14:1) => 1-tetradec-7-enoyl-sn-glycerol 3-phosphate + H+ + Phosphate in the cytosol. Acyl-phosphate:glycerol-3-phosphate acyltransferase (C14:1), encoded by WP_024299583.1.
- 1-tetradec-7-enoyl-sn-glycerol 3-phosphate + Cis-tetradec-7-enoyl-[acyl-carrier protein] (n-C14:1) => Acyl carrier protein + 1,2-ditetradec-7-enoyl-sn-glycerol 3-phosphate in the cytosol. 1-tetradec-7-enoyl-sn-glycerol 3-phosphate O-acyltransferase (n-C14:1) (EC 2.3.1.51), encoded by WP_024297282.1.
- CTP + H+ + 1,2-ditetradec-7-enoyl-sn-glycerol 3-phosphate => CDP-1,2-ditetradec-7-enoylglycerol + Diphosphate in the cytosol. CDP-diacylglycerol synthetase (n-C14:1) (EC 2.7.7.41), encoded by WP_024296917.1 or WP_024299790.1.
- CDP-1,2-ditetradec-7-enoylglycerol + Glycerol 3-phosphate => CMP + H+ + Phosphatidylglycerophosphate (ditetradec-7-enoyl, n-C14:1) in the cytosol. Phosphatidylglycerol synthase (n-C14:1), encoded by WP_024300026.1.
- H2O + Phosphatidylglycerophosphate (ditetradec-7-enoyl, n-C14:1) => Phosphatidylglycerol (ditetradec-7-enoyl, n-C14:1) + Phosphate in the cytosol. Phosphatidylglycerol phosphate phosphatase (n-C14:1), encoded by WP_024299245.1.
- H2O + 1,2-ditetradec-7-enoyl-sn-glycerol 3-phosphate => 1,2-Diacyl-sn-glycerol (ditetradec-7-enoyl, n-C14:1) + Phosphate in the cytosol. Phosphatidate phosphatase (n-C14:1), no gene assigned.
- 1,2-Diacyl-sn-glycerol (ditetradec-7-enoyl, n-C14:1) + ATP => ADP + H+ + 1,2-ditetradec-7-enoyl-sn-glycerol 3-phosphate in the cytosol. Diacylglycerol kinase (n-C14:1), encoded by WP_024298487.1 or WP_024299098.1.
- H2O + Tetradecanoyl-phosphate (n-C14:1) => 2 H+ + Phosphate + Tetradecenoate (n-C14:1) in the cytosol. Acylphosphatase (C14:1), encoded by WP_024297662.1.
- 2-Acyl-sn-glycero-3-phosphoethanolamine (n-C14:1) + ATP + Tetradecenoate (n-C14:1) => AMP + Phosphatidylethanolamine (ditetradec-7-enoyl, n-C14:1) + Diphosphate in the cytosol. 2-acyl-glycerophospho-ethanolamine acyltransferase (n-C14:1), encoded by WP_024298342.1 or WP_024299792.1.
- 2-Acyl-sn-glycero-3-phosphoglycerol (n-C14:1) + ATP + Tetradecenoate (n-C14:1) => AMP + Phosphatidylglycerol (ditetradec-7-enoyl, n-C14:1) + Diphosphate in the cytosol. 2-acyl-glycerophospho-glycerol acyltransferase (n-C14:1), encoded by WP_024298342.1 or WP_024299792.1.
- H+ + Palmitoyl-ACP (n-C16:0ACP) + Phosphate => Acyl carrier protein + Hexadecanoyl-phosphate (n-C16:0) in the cytosol. Acyl-(acyl carrier protein):phosphate acyltransferase (C16:0), encoded by WP_024300305.1 or (WP_024300301.1 and WP_024300305.1).
- Glycerol 3-phosphate + Hexadecanoyl-phosphate (n-C16:0) => 1-hexadecanoyl-sn-glycerol 3-phosphate + H+ + Phosphate in the cytosol. Acyl-phosphate:glycerol-3-phosphate acyltransferase (C16:0), encoded by WP_024299583.1.
- 1-hexadecanoyl-sn-glycerol 3-phosphate + Palmitoyl-ACP (n-C16:0ACP) => Acyl carrier protein + 1,2-dihexadecanoyl-sn-glycerol 3-phosphate in the cytosol. 1-hexadecanoyl-sn-glycerol 3-phosphate O-acyltransferase (n-C16:0) (EC 2.3.1.51), encoded by WP_024297282.1 or WP_024297305.1.
- CTP + H+ + 1,2-dihexadecanoyl-sn-glycerol 3-phosphate => CDP-1,2-dihexadecanoylglycerol + Diphosphate in the cytosol. CDP-diacylglycerol synthetase (n-C16:0) (EC 2.7.7.41), encoded by WP_024296917.1 or WP_024299790.1.
- CDP-1,2-dihexadecanoylglycerol + Myo-Inositol => CMP + H+ + Phosphatidyl 1D myo inositol in the cytosol. CDPPT160, encoded by WP_024299791.1.
- CDP-1,2-dihexadecanoylglycerol + Glycerol 3-phosphate => CMP + H+ + Phosphatidylglycerophosphate (dihexadecanoyl, n-C16:0) in the cytosol. Phosphatidylglycerol synthase (n-C16:0) (EC 2.7.8.5), encoded by WP_024300026.1.
- H2O + Phosphatidylglycerophosphate (dihexadecanoyl, n-C16:0) => Phosphatidylglycerol (dihexadecanoyl, n-C16:0) + Phosphate in the cytosol. Phosphatidylglycerol phosphate phosphatase (n-C16:0) (EC 3.1.3.27), encoded by WP_024299245.1.
- CDP-1,2-dihexadecanoylglycerol + L-Serine => CMP + H+ + Phosphatidylserine (dihexadecanoyl, n-C16:0) in the cytosol. Phosphatidylserine syntase (n-C16:0) (EC 2.7.8.8), encoded by WP_024296703.1.
- H+ + Phosphatidylserine (dihexadecanoyl, n-C16:0) => CO2 + Phosphatidylethanolamine (dihexadecanoyl, n-C16:0) in the cytosol. Phosphatidylserine decarboxylase (n-C16:0) (EC 4.1.1.65), encoded by WP_036282365.1.
- H2O + Hexadecanoyl-phosphate (n-C16:0) => 2 H+ + Hexadecanoate (n-C16:0) + Phosphate in the cytosol. Acylphosphatase (C16:0), encoded by WP_024297662.1.
- 2-Acyl-sn-glycero-3-phosphoethanolamine (n-C16:0) + ATP + Hexadecanoate (n-C16:0) => AMP + Phosphatidylethanolamine (dihexadecanoyl, n-C16:0) + Diphosphate in the cytosol. 2-acyl-glycerophospho-ethanolamine acyltransferase (n-C16:0) (EC 2.3.1.40), encoded by WP_024298342.1 or WP_024299792.1.
- 2-Acyl-sn-glycero-3-phosphoglycerol (n-C16:0) + ATP + Hexadecanoate (n-C16:0) => AMP + Phosphatidylglycerol (dihexadecanoyl, n-C16:0) + Diphosphate in the cytosol. 2-acyl-glycerophospho-glycerol acyltransferase (n-C16:0), encoded by WP_024298342.1 or WP_024299792.1.
- H+ + Cis-hexadec-9-enoyl-[acyl-carrier protein] (n-C16:1) + Phosphate => Acyl carrier protein + Hexadecanoyl-phosphate (n-C16:1) in the cytosol. Acyl-(acyl carrier protein):phosphate acyltransferase (C16:1), encoded by WP_024300305.1 or (WP_024300301.1 and WP_024300305.1).
- Glycerol 3-phosphate + Hexadecanoyl-phosphate (n-C16:1) => 1-hexadec-9-enoyl-sn-glycerol 3-phosphate + H+ + Phosphate in the cytosol. Acyl-phosphate:glycerol-3-phosphate acyltransferase (C16:1), encoded by WP_024299583.1.
- 1-hexadec-9-enoyl-sn-glycerol 3-phosphate + Cis-hexadec-9-enoyl-[acyl-carrier protein] (n-C16:1) => Acyl carrier protein + 1,2-dihexadec-9-enoyl-sn-glycerol 3-phosphate in the cytosol. 1-hexadec-7-enoyl-sn-glycerol 3-phosphate O-acyltransferase (n-C16:1) (EC 2.3.1.51), encoded by WP_024297282.1 or WP_024297305.1.
- CTP + H+ + 1,2-dihexadec-9-enoyl-sn-glycerol 3-phosphate => CDP-1,2-dihexadec-9-enoylglycerol + Diphosphate in the cytosol. CDP-diacylglycerol synthetase (n-C16:1) (EC 2.7.7.41), encoded by WP_024296917.1 or WP_024299790.1.
- CDP-1,2-dihexadec-9-enoylglycerol + Glycerol 3-phosphate => CMP + H+ + Phosphatidylglycerophosphate (dihexadec-9-enoyl, n-C16:1) in the cytosol. Phosphatidylglycerol synthase (n-C16:1) (EC 2.7.8.5), encoded by WP_024300026.1.
- H2O + Phosphatidylglycerophosphate (dihexadec-9-enoyl, n-C16:1) => Phosphatidylglycerol (dihexadec-9-enoyl, n-C16:1) + Phosphate in the cytosol. Phosphatidylglycerol phosphate phosphatase (n-C16:1) (EC 3.1.3.27), encoded by WP_024299245.1.
- CDP-1,2-dihexadec-9-enoylglycerol + L-Serine => CMP + H+ + Phosphatidylserine (dihexadec-9-enoyl, n-C16:1) in the cytosol. Phosphatidylserine syntase (n-C16:1) (EC 2.7.8.8), encoded by WP_024296703.1.
- H+ + Phosphatidylserine (dihexadec-9-enoyl, n-C16:1) => CO2 + Phosphatidylethanolamine (dihexadec-9enoyl, n-C16:1) in the cytosol. Phosphatidylserine decarboxylase (n-C16:1) (EC 4.1.1.65), encoded by WP_036282365.1.
- H2O + Hexadecanoyl-phosphate (n-C16:1) => 2 H+ + Hexadecenoate (n-C16:1) + Phosphate in the cytosol. Acylphosphatase (C16:1), encoded by WP_024297662.1.
- 2-Acyl-sn-glycero-3-phosphoethanolamine (n-C16:1) + ATP + Hexadecenoate (n-C16:1) => AMP + Phosphatidylethanolamine (dihexadec-9enoyl, n-C16:1) + Diphosphate in the cytosol. 2-acyl-glycerophospho-ethanolamine acyltransferase (n-C16:1), encoded by WP_024298342.1 or WP_024299792.1.
- 2-Acyl-sn-glycero-3-phosphoglycerol (n-C16:1) + ATP + Hexadecenoate (n-C16:1) => AMP + Phosphatidylglycerol (dihexadec-9-enoyl, n-C16:1) + Diphosphate in the cytosol. 2-acyl-glycerophospho-glycerol acyltransferase (n-C16:1), encoded by WP_024298342.1 or WP_024299792.1.
- H+ + Octadecanoyl-ACP (n-C18:0ACP) + Phosphate => Acyl carrier protein + Octadecanoyl-phosphate (n-C18:0) in the cytosol. Acyl-(acyl carrier protein):phosphate acyltransferase (C18:0), encoded by WP_024300305.1 or (WP_024300301.1 and WP_024300305.1).
- Glycerol 3-phosphate + Octadecanoyl-phosphate (n-C18:0) => 1-octadecanoyl-sn-glycerol 3-phosphate + H+ + Phosphate in the cytosol. Acyl-phosphate:glycerol-3-phosphate acyltransferase (C18:0), encoded by WP_024299583.1.
- 1-octadecanoyl-sn-glycerol 3-phosphate + Octadecanoyl-ACP (n-C18:0ACP) => Acyl carrier protein + 1,2-dioctadecanoyl-sn-glycerol 3-phosphate in the cytosol. 1-octadecanoyl-sn-glycerol 3-phosphate O-acyltransferase (n-C18:0) (EC 2.3.1.51), encoded by WP_024297282.1 or WP_024297305.1.
- CTP + H+ + 1,2-dioctadecanoyl-sn-glycerol 3-phosphate => CDP-1,2-dioctadecanoylglycerol + Diphosphate in the cytosol. CDP-diacylglycerol synthetase (n-C18:0) (EC 2.7.7.41), encoded by WP_024296917.1 or WP_024299790.1.
- CDP-1,2-dioctadecanoylglycerol + Glycerol 3-phosphate => CMP + H+ + Phosphatidylglycerophosphate (dioctadecanoyl, n-C18:0) in the cytosol. Phosphatidylglycerol synthase (n-C18:0) (EC 2.7.8.5), encoded by WP_024300026.1.
- H2O + Phosphatidylglycerophosphate (dioctadecanoyl, n-C18:0) => Phosphatidylglycerol (dioctadecanoyl, n-C18:0) + Phosphate in the cytosol. Phosphatidylglycerol phosphate phosphatase (n-C18:0) (EC 3.1.3.27), encoded by WP_024299245.1.
- CDP-1,2-dioctadecanoylglycerol + L-Serine => CMP + H+ + Phosphatidylserine (dioctadecanoyl, n-C18:0) in the cytosol. Phosphatidylserine syntase (n-C18:0) (EC 2.7.8.8), encoded by WP_024296703.1.
- H+ + Phosphatidylserine (dioctadecanoyl, n-C18:0) => CO2 + Phosphatidylethanolamine (dioctadecanoyl, n-C18:0) in the cytosol. Phosphatidylserine decarboxylase (n-C18:0) (EC 4.1.1.65), encoded by WP_036282365.1.
- H2O + 1,2-dioctadecanoyl-sn-glycerol 3-phosphate => 1,2-Diacyl-sn-glycerol (dioctadecanoyl, n-C18:0) + Phosphate in the cytosol. Phosphatidate phosphatase (n-C18:0), no gene assigned.
- 1,2-Diacyl-sn-glycerol (dioctadecanoyl, n-C18:0) + ATP => ADP + H+ + 1,2-dioctadecanoyl-sn-glycerol 3-phosphate in the cytosol. Diacylglycerol kinase (n-C18:0), encoded by WP_024298487.1 or WP_024299098.1.
- H2O + Octadecanoyl-phosphate (n-C18:0) => 2 H+ + Octadecanoate (n-C18:0) + Phosphate in the cytosol. Acylphosphatase (C18:0), encoded by WP_024297662.1.
- 2-Acyl-sn-glycero-3-phosphoethanolamine (n-C18:0) + ATP + Octadecanoate (n-C18:0) => AMP + Phosphatidylethanolamine (dioctadecanoyl, n-C18:0) + Diphosphate in the cytosol. 2-acyl-glycerophospho-ethanolamine acyltransferase (n-C18:0) (EC 2.3.1.40), encoded by WP_024298342.1 or WP_024299792.1.
- 2-Acyl-sn-glycero-3-phosphoglycerol (n-C18:0) + ATP + Octadecanoate (n-C18:0) => AMP + Phosphatidylglycerol (dioctadecanoyl, n-C18:0) + Diphosphate in the cytosol. 2-acyl-glycerophospho-glycerol acyltransferase (n-C18:0), encoded by WP_024298342.1 or WP_024299792.1.
- H+ + Cis-octadec-11-enoyl-[acyl-carrier protein] (n-C18:1) + Phosphate => Acyl carrier protein + Octadecanoyl-phosphate (n-C18:1) in the cytosol. Acyl-(acyl carrier protein):phosphate acyltransferase (C18:1), encoded by WP_024300305.1 or (WP_024300301.1 and WP_024300305.1).
- Glycerol 3-phosphate + Octadecanoyl-phosphate (n-C18:1) => 1-octadec-11-enoyl-sn-glycerol 3-phosphate + H+ + Phosphate in the cytosol. Acyl-phosphate:glycerol-3-phosphate acyltransferase (C18:1), encoded by WP_024299583.1.
- 1-octadec-11-enoyl-sn-glycerol 3-phosphate + Cis-octadec-11-enoyl-[acyl-carrier protein] (n-C18:1) => Acyl carrier protein + 1,2-dioctadec-11-enoyl-sn-glycerol 3-phosphate in the cytosol. 1-octadec-7-enoyl-sn-glycerol 3-phosphate O-acyltransferase (n-C18:1) (EC 2.3.1.51), encoded by WP_024297282.1 or WP_024297305.1.
- CTP + H+ + 1,2-dioctadec-11-enoyl-sn-glycerol 3-phosphate => CDP-1,2-dioctadec-11-enoylglycerol + Diphosphate in the cytosol. CDP-diacylglycerol synthetase (n-C18:1) (EC 2.7.7.41), encoded by WP_024296917.1 or WP_024299790.1.
- CDP-1,2-dioctadec-11-enoylglycerol + Glycerol 3-phosphate => CMP + H+ + Phosphatidylglycerophosphate (dioctadec-11-enoyl, n-C18:1) in the cytosol. Phosphatidylglycerol synthase (n-C18:1) (EC 2.7.8.5), encoded by WP_024300026.1.
- H2O + Phosphatidylglycerophosphate (dioctadec-11-enoyl, n-C18:1) => Phosphatidylglycerol (dioctadec-11-enoyl, n-C18:1) + Phosphate in the cytosol. Phosphatidylglycerol phosphate phosphatase (n-C18:1) (EC 3.1.3.27), encoded by WP_024299245.1.
- CDP-1,2-dioctadec-11-enoylglycerol + L-Serine => CMP + H+ + Phosphatidylserine (dioctadec-11-enoyl, n-C18:1) in the cytosol. Phosphatidylserine syntase (n-C18:1) (EC 2.7.8.8), encoded by WP_024296703.1.
- H+ + Phosphatidylserine (dioctadec-11-enoyl, n-C18:1) => CO2 + Phosphatidylethanolamine (dioctadec-11-enoyl, n-C18:1) in the cytosol. Phosphatidylserine decarboxylase (n-C18:1) (EC 4.1.1.65), encoded by WP_036282365.1.
- H2O + Octadecanoyl-phosphate (n-C18:1) => 2 H+ + Octadecenoate (n-C18:1) + Phosphate in the cytosol. Acylphosphatase (C18:1), encoded by WP_024297662.1.
- 2-Acyl-sn-glycero-3-phosphoethanolamine (n-C18:1) + ATP + Octadecenoate (n-C18:1) => AMP + Phosphatidylethanolamine (dioctadec-11-enoyl, n-C18:1) + Diphosphate in the cytosol. 2-acyl-glycerophospho-ethanolamine acyltransferase (n-C18:1), encoded by WP_024298342.1 or WP_024299792.1.
- 2-Acyl-sn-glycero-3-phosphoglycerol (n-C18:1) + ATP + Octadecenoate (n-C18:1) => AMP + Phosphatidylglycerol (dioctadec-11-enoyl, n-C18:1) + Diphosphate in the cytosol. 2-acyl-glycerophospho-glycerol acyltransferase (n-C18:1), encoded by WP_024298342.1 or WP_024299792.1.
- 1,2-Diacyl-sn-glycerol (dihexadecanoyl, n-C16:0) + ATP => ADP + H+ + 1,2-dihexadecanoyl-sn-glycerol 3-phosphate in the cytosol. Diacylglycerol kinase (n-C16:0) (EC 2.7.1.107), encoded by WP_024298487.1 or WP_024299098.1.
- 1,2-Diacyl-sn-glycerol (dihexadec-9-enoyl, n-C16:1) + ATP => ADP + H+ + 1,2-dihexadec-9-enoyl-sn-glycerol 3-phosphate in the cytosol. Diacylglycerol kinase (n-C16:1), encoded by WP_024298487.1 or WP_024299098.1.
- 1,2-Diacyl-sn-glycerol (dioctadec-11-enoyl, n-C18:1) + ATP => ADP + H+ + 1,2-dioctadec-11-enoyl-sn-glycerol 3-phosphate in the cytosol. Diacylglycerol kinase (n-C18:1), encoded by WP_024298487.1 or WP_024299098.1.
- Glycerophosphoglycerol + H2O => Glycerol + Glycerol 3-phosphate + H+ in the cytosol. Glycerophosphodiester phosphodiesterase (Glycerophosphoglycerol) (EC 3.1.4.46), encoded by WP_024299244.1.
- Glycerol 3-phosphate + NAD+ <=> Dihydroxyacetone phosphate + H+ + NADH in the cytosol. Glycerol-3-phosphate dehydrogenase (NAD) (EC 1.1.1.94), encoded by WP_024296789.1.
- Dihydroxyacetone phosphate + H+ + NADPH => Glycerol 3-phosphate + NADP+ in the cytosol. Glycerol-3-phosphate dehydrogenase (NADP) (EC 1.1.1.94), encoded by WP_024297722.1.
- 2-dodecanoyl-sn-glycerol 3-phosphate + H2O => Dodecanoate (n-C12:0) + Glycerol 3-phosphate + 2 H+ in the cytosol. Lysophospholipase L2 (2-acylglycerophosphotidate, n-C12:0) (EC 3.1.1.5), no gene assigned.
- 2-tetradecanoyl-sn-glycerol 3-phosphate + H2O => Glycerol 3-phosphate + 2 H+ + Tetradecanoate (n-C14:0) in the cytosol. Lysophospholipase L2 (2-acylglycerophosphotidate, n-C14:0) (EC 3.1.1.5), no gene assigned.
- 2-tetradec-7-enoyl-sn-glycerol 3-phosphate + H2O => Glycerol 3-phosphate + 2 H+ + Tetradecenoate (n-C14:1) in the cytosol. Lysophospholipase L2 (2-acylglycerophosphotidate, n-C14:1) (EC 3.1.1.5), no gene assigned.
- 2-hexadecanoyl-sn-glycerol 3-phosphate + H2O => Glycerol 3-phosphate + 2 H+ + Hexadecanoate (n-C16:0) in the cytosol. Lysophospholipase L2 (2-acylglycerophosphotidate, n-C16:0) (EC 3.1.1.5), no gene assigned.
- 2-hexadec-9-enoyl-sn-glycerol 3-phosphate + H2O => Glycerol 3-phosphate + 2 H+ + Hexadecenoate (n-C16:1) in the cytosol. Lysophospholipase L2 (2-acylglycerophosphotidate, n-C16:1), no gene assigned.
- 2-octadecanoyl-sn-glycerol 3-phosphate + H2O => Glycerol 3-phosphate + 2 H+ + Octadecanoate (n-C18:0) in the cytosol. Lysophospholipase L2 (2-acylglycerophosphotidate, n-C18:0) (EC 3.1.1.5), no gene assigned.
- 2-octadec-11-enoyl-sn-glycerol 3-phosphate + H2O => Glycerol 3-phosphate + 2 H+ + Octadecenoate (n-C18:1) in the cytosol. Lysophospholipase L2 (2-acylglycerophosphotidate, n-C18:1), no gene assigned.
- 2-Acyl-sn-glycero-3-phosphoethanolamine (n-C12:0) + H2O => Dodecanoate (n-C12:0) + Sn-Glycero-3-phosphoethanolamine + H+ in the cytosol. Lysophospholipase L2 (2-acylglycerophosphoethanolamine, n-C12:0), no gene assigned.
- Sn-Glycero-3-phosphoethanolamine + H2O => Ethanolamine + Glycerol 3-phosphate + H+ in the cytosol. Glycerophosphodiester phosphodiesterase (Glycerophosphoethanolamine) (EC 3.1.4.46), encoded by WP_024299244.1 or WP_024299631.1.
- 2-Acyl-sn-glycero-3-phosphoethanolamine (n-C16:0) + H2O => Sn-Glycero-3-phosphoethanolamine + H+ + Hexadecanoate (n-C16:0) in the cytosol. Lysophospholipase L2 (2-acylglycerophosphoethanolamine, n-C16:0) (EC 3.1.1.5), encoded by WP_024297290.1.
- 2-Acyl-sn-glycero-3-phosphoethanolamine (n-C16:1) + H2O => Sn-Glycero-3-phosphoethanolamine + H+ + Hexadecenoate (n-C16:1) in the cytosol. Lysophospholipase L2 (2-acylglycerophosphoethanolamine, n-C16:1), no gene assigned.
- 2-Acyl-sn-glycero-3-phosphoethanolamine (n-C18:0) + H2O => Sn-Glycero-3-phosphoethanolamine + H+ + Octadecanoate (n-C18:0) in the cytosol. Lysophospholipase L2 (2-acylglycerophosphoethanolamine, n-C18:0) (EC 3.1.1.5), encoded by WP_024297290.1.
- 2-Acyl-sn-glycero-3-phosphoethanolamine (n-C18:1) + H2O => Sn-Glycero-3-phosphoethanolamine + H+ + Octadecenoate (n-C18:1) in the cytosol. Lysophospholipase L2 (2-acylglycerophosphoethanolamine, n-C18:1), no gene assigned.
- H2O + 1,2-dihexadec-9-enoyl-sn-glycerol 3-phosphate => 1,2-Diacyl-sn-glycerol (dihexadec-9-enoyl, n-C16:1) + Phosphate in the periplasm. Phosphatidate phosphatase (periplasmic, n-C16:1), no gene assigned.
- H2O + 1,2-dioctadec-11-enoyl-sn-glycerol 3-phosphate => 1,2-Diacyl-sn-glycerol (dioctadec-11-enoyl, n-C18:1) + Phosphate in the periplasm. Phosphatidate phosphatase (periplasmic, n-C18:1), no gene assigned.
- H2O + Phosphatidylglycerophosphate (didodecanoyl, n-C12:0) => Phosphatidylglycerol (didodecanoyl, n-C12:0) + Phosphate in the periplasm. Phosphatidylglycerol phosphate phosphatase (periplasm, n-C14:0) (EC 3.1.3.27), encoded by WP_024299245.1.
- H2O + Phosphatidylglycerol (didodecanoyl, n-C12:0) => 2-Acyl-sn-glycero-3-phosphoglycerol (n-C12:0) + Dodecanoate (n-C12:0) + H+ in the periplasm. Phospholipase A1 (phosphatidylglycerol, n-C12:0) (periplasm), no gene assigned.
- H2O + Phosphatidylglycerol (didodecanoyl, n-C12:0) => 1-Acyl-sn-glycero-3-phosphoglycerol (n-C12:0) + Dodecanoate (n-C12:0) + H+ in the periplasm. Phospholipase A2 (phosphatidylglycerol, n-C12:0) (periplasm), no gene assigned.
- 1-Acyl-sn-glycero-3-phosphoglycerol (n-C12:0) + H2O => Dodecanoate (n-C12:0) + Glycerophosphoglycerol + H+ in the periplasm. Lysophospholipase L1 (2-acylglycerophosphoglycerol, n-C12:0) (periplasm), encoded by WP_024299444.1.
- H2O + Phosphatidylglycerophosphate (ditetradecanoyl, n-C14:0) => Phosphatidylglycerol (ditetradecanoyl, n-C14:0) + Phosphate in the periplasm. Phosphatidylglycerol phosphate phosphatase (periplasm, n-C14:0), encoded by WP_024299245.1.
- H2O + Phosphatidylglycerol (ditetradecanoyl, n-C14:0) => 2-Acyl-sn-glycero-3-phosphoglycerol (n-C14:0) + H+ + Tetradecanoate (n-C14:0) in the periplasm. Phospholipase A1 (phosphatidylglycerol, n-C14:0) (periplasm), no gene assigned.
- H2O + Phosphatidylglycerol (ditetradecanoyl, n-C14:0) => 1-Acyl-sn-glycero-3-phosphoglycerol (n-C14:0) + H+ + Tetradecanoate (n-C14:0) in the periplasm. Phospholipase A2 (phosphatidylglycerol, n-C14:0) (periplasm), no gene assigned.
- 1-Acyl-sn-glycero-3-phosphoglycerol (n-C14:0) + H2O => Glycerophosphoglycerol + H+ + Tetradecanoate (n-C14:0) in the periplasm. Lysophospholipase L1 (2-acylglycerophosphoglycerol, n-C14:0) (periplasm), encoded by WP_024299444.1.
- H2O + Phosphatidylglycerophosphate (ditetradec-7-enoyl, n-C14:1) => Phosphatidylglycerol (ditetradec-7-enoyl, n-C14:1) + Phosphate in the periplasm. Phosphatidylglycerol phosphate phosphatase (periplasm, n-C14:1), encoded by WP_024299245.1.
- H2O + Phosphatidylglycerol (ditetradec-7-enoyl, n-C14:1) => 2-Acyl-sn-glycero-3-phosphoglycerol (n-C14:1) + H+ + Tetradecenoate (n-C14:1) in the periplasm. Phospholipase A1 (phosphatidylglycerol, n-C14:1) (periplasm), no gene assigned.
- H2O + Phosphatidylglycerol (ditetradec-7-enoyl, n-C14:1) => 1-Acyl-sn-glycero-3-phosphoglycerol (n-C14:1) + H+ + Tetradecenoate (n-C14:1) in the periplasm. Phospholipase A2 (phosphatidylglycerol, n-C14:1) (periplasm), no gene assigned.
- 1-Acyl-sn-glycero-3-phosphoglycerol (n-C14:1) + H2O => Glycerophosphoglycerol + H+ + Tetradecenoate (n-C14:1) in the periplasm. Lysophospholipase L1 (2-acylglycerophosphoglycerol, n-C14:1) (periplasm), encoded by WP_024299444.1.
- H2O + Phosphatidylglycerophosphate (dihexadecanoyl, n-C16:0) => Phosphatidylglycerol (dihexadecanoyl, n-C16:0) + Phosphate in the periplasm. Phosphatidylglycerol phosphate phosphatase (periplasm, n-C16:0) (EC 3.1.3.27), encoded by WP_024299245.1.
- H2O + Phosphatidylglycerol (dihexadecanoyl, n-C16:0) => 2-Acyl-sn-glycero-3-phosphoglycerol (n-C16:0) + H+ + Hexadecanoate (n-C16:0) in the periplasm. Phospholipase A1 (phosphatidylglycerol, n-C16:0) (periplasm), no gene assigned.
- H2O + Phosphatidylglycerol (dihexadecanoyl, n-C16:0) => 1-Acyl-sn-glycero-3-phosphoglycerol (n-C16:0) + H+ + Hexadecanoate (n-C16:0) in the periplasm. Phospholipase A2 (phosphatidylglycerol, n-C16:0) (periplasm), no gene assigned.
- 1-Acyl-sn-glycero-3-phosphoglycerol (n-C16:0) + H2O => Glycerophosphoglycerol + H+ + Hexadecanoate (n-C16:0) in the periplasm. Lysophospholipase L1 (2-acylglycerophosphoglycerol, n-C16:0) (periplasm), encoded by WP_024299444.1.
- H2O + Phosphatidylglycerophosphate (dihexadec-9-enoyl, n-C16:1) => Phosphatidylglycerol (dihexadec-9-enoyl, n-C16:1) + Phosphate in the periplasm. Phosphatidylglycerol phosphate phosphatase (periplasm, n-C16:1) (EC 3.1.3.27), encoded by WP_024299245.1.
- H2O + Phosphatidylglycerol (dihexadec-9-enoyl, n-C16:1) => 2-Acyl-sn-glycero-3-phosphoglycerol (n-C16:1) + H+ + Hexadecenoate (n-C16:1) in the periplasm. Phospholipase A1 (phosphatidylglycerol, n-C16:1) (periplasm), no gene assigned.
- H2O + Phosphatidylglycerol (dihexadec-9-enoyl, n-C16:1) => 1-Acyl-sn-glycero-3-phosphoglycerol (n-C16:1) + H+ + Hexadecenoate (n-C16:1) in the periplasm. Phospholipase A2 (phosphatidylglycerol, n-C16:1) (periplasm), no gene assigned.
- 1-Acyl-sn-glycero-3-phosphoglycerol (n-C16:1) + H2O => Glycerophosphoglycerol + H+ + Hexadecenoate (n-C16:1) in the periplasm. Lysophospholipase L1 (2-acylglycerophosphoglycerol, n-C16:1) (periplasm), encoded by WP_024299444.1.
- H2O + Phosphatidylglycerophosphate (dioctadecanoyl, n-C18:0) => Phosphatidylglycerol (dioctadecanoyl, n-C18:0) + Phosphate in the periplasm. Phosphatidylglycerol phosphate phosphatase (periplasm, n-C18:0) (EC 3.1.3.27), encoded by WP_024299245.1.
- H2O + Phosphatidylglycerol (dioctadecanoyl, n-C18:0) => 2-Acyl-sn-glycero-3-phosphoglycerol (n-C18:0) + H+ + Octadecanoate (n-C18:0) in the periplasm. Phospholipase A1 (phosphatidylglycerol, n-C18:0) (periplasm), no gene assigned.
- H2O + Phosphatidylglycerol (dioctadecanoyl, n-C18:0) => 1-Acyl-sn-glycero-3-phosphoglycerol (n-C18:0) + H+ + Octadecanoate (n-C18:0) in the periplasm. Phospholipase A2 (phosphatidylglycerol, n-C18:0) (periplasm), no gene assigned.
- 1-Acyl-sn-glycero-3-phosphoglycerol (n-C18:0) + H2O => Glycerophosphoglycerol + H+ + Octadecanoate (n-C18:0) in the periplasm. Lysophospholipase L1 (2-acylglycerophosphoglycerol, n-C18:0) (periplasm), encoded by WP_024299444.1.
- H2O + Phosphatidylglycerophosphate (dioctadec-11-enoyl, n-C18:1) => Phosphatidylglycerol (dioctadec-11-enoyl, n-C18:1) + Phosphate in the periplasm. Phosphatidylglycerol phosphate phosphatase (periplasm, n-C18:1) (EC 3.1.3.27), encoded by WP_024299245.1.
- H2O + Phosphatidylglycerol (dioctadec-11-enoyl, n-C18:1) => 2-Acyl-sn-glycero-3-phosphoglycerol (n-C18:1) + H+ + Octadecenoate (n-C18:1) in the periplasm. Phospholipase A1 (phosphatidylglycerol, n-C18:1) (periplasm), no gene assigned.
- H2O + Phosphatidylglycerol (dioctadec-11-enoyl, n-C18:1) => 1-Acyl-sn-glycero-3-phosphoglycerol (n-C18:1) + H+ + Octadecenoate (n-C18:1) in the periplasm. Phospholipase A2 (phosphatidylglycerol, n-C18:1) (periplasm), no gene assigned.
- 1-Acyl-sn-glycero-3-phosphoglycerol (n-C18:1) + H2O => Glycerophosphoglycerol + H+ + Octadecenoate (n-C18:1) in the periplasm. Lysophospholipase L1 (2-acylglycerophosphoglycerol, n-C18:1) (periplasm), encoded by WP_024299444.1.
- H2O + 1,2-didodecanoyl-sn-glycerol 3-phosphate => 2-dodecanoyl-sn-glycerol 3-phosphate + Dodecanoate (n-C12:0) in the periplasm. Phospholipase A1 (phosphatidate, n-C12:0) (periplasm) (EC 3.1.1.32), no gene assigned.
- H2O + 1,2-ditetradecanoyl-sn-glycerol 3-phosphate => 2-tetradecanoyl-sn-glycerol 3-phosphate + Tetradecanoate (n-C14:0) in the periplasm. Phospholipase A1 (phosphatidate, n-C14:0) (periplasm) (EC 3.1.1.32), no gene assigned.
- H2O + 1,2-ditetradec-7-enoyl-sn-glycerol 3-phosphate => 2-tetradec-7-enoyl-sn-glycerol 3-phosphate + Tetradecenoate (n-C14:1) in the periplasm. Phospholipase A1 (phosphatidate, n-C14:1) (periplasm) (EC 3.1.1.32), no gene assigned.
- H2O + 1,2-dihexadecanoyl-sn-glycerol 3-phosphate => 2-hexadecanoyl-sn-glycerol 3-phosphate + Hexadecanoate (n-C16:0) in the periplasm. Phospholipase A1 (phosphatidate, n-C16:0) (periplasm) (EC 3.1.1.32), no gene assigned.
- H2O + 1,2-dihexadec-9-enoyl-sn-glycerol 3-phosphate => 2-hexadec-9-enoyl-sn-glycerol 3-phosphate + Hexadecenoate (n-C16:1) in the periplasm. Phospholipase A1 (phosphatidate, n-C16:1) (periplasm), no gene assigned.
- H2O + 1,2-dioctadecanoyl-sn-glycerol 3-phosphate => 2-octadecanoyl-sn-glycerol 3-phosphate + Octadecanoate (n-C18:0) in the periplasm. Phospholipase A1 (phosphatidate, n-C18:0) (periplasm) (EC 3.1.1.32), no gene assigned.
- H2O + 1,2-dioctadec-11-enoyl-sn-glycerol 3-phosphate => 2-octadec-11-enoyl-sn-glycerol 3-phosphate + Octadecenoate (n-C18:1) in the periplasm. Phospholipase A1 (phosphatidate, n-C18:1) (periplasm), no gene assigned.
- H2O + Phosphatidylethanolamine (didodecanoyl, n-C12:0) => 2-Acyl-sn-glycero-3-phosphoethanolamine (n-C12:0) + Dodecanoate (n-C12:0) + H+ in the periplasm. Phospholipase A1 (phosphatidylethanolamine, n-C12:0) (periplasm), no gene assigned.
- H2O + Phosphatidylethanolamine (ditetradecanoyl, n-C14:0) => 2-Acyl-sn-glycero-3-phosphoethanolamine (n-C14:0) + H+ + Tetradecanoate (n-C14:0) in the periplasm. Phospholipase A1 (phosphatidylethanolamine, n-C14:0) (periplasm), no gene assigned.
- H2O + Phosphatidylethanolamine (ditetradec-7-enoyl, n-C14:1) => 2-Acyl-sn-glycero-3-phosphoethanolamine (n-C14:1) + H+ + Tetradecenoate (n-C14:1) in the periplasm. Phospholipase A1 (phosphatidylethanolamine, n-C14:1) (periplasm), no gene assigned.
- H2O + Phosphatidylethanolamine (dihexadecanoyl, n-C16:0) => 2-Acyl-sn-glycero-3-phosphoethanolamine (n-C16:0) + H+ + Hexadecanoate (n-C16:0) in the periplasm. Phospholipase A1 (phosphatidylethanolamine, n-C16:0) (periplasm) (EC 3.1.1.32), no gene assigned.
- H2O + Phosphatidylethanolamine (dihexadec-9enoyl, n-C16:1) => 2-Acyl-sn-glycero-3-phosphoethanolamine (n-C16:1) + H+ + Hexadecenoate (n-C16:1) in the periplasm. Phospholipase A1 (phosphatidylethanolamine, n-C16:1) (periplasm), no gene assigned.
- H2O + Phosphatidylethanolamine (dioctadecanoyl, n-C18:0) => 2-Acyl-sn-glycero-3-phosphoethanolamine (n-C18:0) + H+ + Octadecanoate (n-C18:0) in the periplasm. Phospholipase A1 (phosphatidylethanolamine, n-C18:0) (periplasm) (EC 3.1.1.32), no gene assigned.
- H2O + Phosphatidylethanolamine (dioctadec-11-enoyl, n-C18:1) => 2-Acyl-sn-glycero-3-phosphoethanolamine (n-C18:1) + H+ + Octadecenoate (n-C18:1) in the periplasm. Phospholipase A1 (phosphatidylethanolamine, n-C18:1) (periplasm), no gene assigned.